Fatty acid degradation - Rhizobium sp. Kim5
KEGG pathway rhk00071
Organism: Rhizobium sp. Kim5 (Prokaryotes > Bacteria > Alphaproteobacteria > Rhizobium)
Genes are placed on KEGG's reference pathway by orthology. The organism may not use every step.
Class: Metabolism > Lipid metabolism

beta-Oxidation (module M00087, partly present)
(1) Palmitoyl-CoA => trans-Hexadec-2-enoyl-CoA. Palmitoyl-CoA + FAD <=> trans-Hexadec-2-enoyl-CoA + FADH2 (R01279, EC 1.3.8.7). Catalysed by acyl-CoA dehydrogenase: Kim5_CH04409, Kim5_PD00535.
(2) trans-Hexadec-2-enoyl-CoA <=> (S)-3-Hydroxyhexadecanoyl-CoA. (S)-3-Hydroxyhexadecanoyl-CoA <=> trans-Hexadec-2-enoyl-CoA + H2O (R04738, EC 4.2.1.17). Catalysed by enoyl-CoA hydratase: fadB (Kim5_CH00375); 3-hydroxyacyl-CoA dehydrogenase / enoyl-CoA hydratase / 3-hydroxybutyryl-CoA epimerase: fadJ (Kim5_CH00593).
(3) (S)-3-Hydroxyhexadecanoyl-CoA <=> 3-Oxopalmitoyl-CoA. (S)-3-Hydroxyhexadecanoyl-CoA + NAD+ <=> 3-Oxopalmitoyl-CoA + NADH + H+ (R04737, EC 1.1.1.35). Catalysed by 3-hydroxyacyl-CoA dehydrogenase / enoyl-CoA hydratase / 3-hydroxybutyryl-CoA epimerase: fadJ.
(4) 3-Oxopalmitoyl-CoA <=> Tetradecanoyl-CoA + Acetyl-CoA. Reaction R03991. No gene is listed for this step.
(5) Tetradecanoyl-CoA => trans-Tetradec-2-enoyl-CoA. Tetradecanoyl-CoA + FAD <=> trans-Tetradec-2-enoyl-CoA + FADH2 (R03990, EC 1.3.8.7). Catalysed by acyl-CoA dehydrogenase: Kim5_CH04409, Kim5_PD00535.
(6) trans-Tetradec-2-enoyl-CoA <=> (S)-3-Hydroxytetradecanoyl-CoA. (S)-3-Hydroxytetradecanoyl-CoA <=> trans-Tetradec-2-enoyl-CoA + H2O (R04740, EC 4.2.1.17). Catalysed by enoyl-CoA hydratase: fadB; 3-hydroxyacyl-CoA dehydrogenase / enoyl-CoA hydratase / 3-hydroxybutyryl-CoA epimerase: fadJ.
(7) (S)-3-Hydroxytetradecanoyl-CoA <=> 3-Oxotetradecanoyl-CoA. (S)-3-Hydroxytetradecanoyl-CoA + NAD+ <=> 3-Oxotetradecanoyl-CoA + NADH (R04739, EC 1.1.1.35). Catalysed by 3-hydroxyacyl-CoA dehydrogenase / enoyl-CoA hydratase / 3-hydroxybutyryl-CoA epimerase: fadJ.
(8) 3-Oxotetradecanoyl-CoA <=> Lauroyl-CoA + Acetyl-CoA. Reaction R03858. No gene is listed for this step.
(9) Lauroyl-CoA => 2-trans-Dodecenoyl-CoA. Lauroyl-CoA + FAD <=> 2-trans-Dodecenoyl-CoA + FADH2 (R03857, EC 1.3.8.7). Catalysed by acyl-CoA dehydrogenase: Kim5_CH04409, Kim5_PD00535.
(10) 2-trans-Dodecenoyl-CoA <=> (S)-3-Hydroxydodecanoyl-CoA. (S)-3-Hydroxydodecanoyl-CoA <=> 2-trans-Dodecenoyl-CoA + H2O (R04170, EC 4.2.1.17). Catalysed by enoyl-CoA hydratase: fadB; 3-hydroxyacyl-CoA dehydrogenase / enoyl-CoA hydratase / 3-hydroxybutyryl-CoA epimerase: fadJ.
(11) (S)-3-Hydroxydodecanoyl-CoA <=> 3-Oxododecanoyl-CoA. (S)-3-Hydroxydodecanoyl-CoA + NAD+ <=> 3-Oxododecanoyl-CoA + NADH + H+ (R04741, EC 1.1.1.35). Catalysed by 3-hydroxyacyl-CoA dehydrogenase / enoyl-CoA hydratase / 3-hydroxybutyryl-CoA epimerase: fadJ.
(12) 3-Oxododecanoyl-CoA <=> Decanoyl-CoA + Acetyl-CoA. Reaction R04742. No gene is listed for this step.
(13) Decanoyl-CoA => trans-Dec-2-enoyl-CoA. Decanoyl-CoA + FAD <=> trans-Dec-2-enoyl-CoA + FADH2 (R04754, EC 1.3.8.7). Catalysed by acyl-CoA dehydrogenase: Kim5_CH04409, Kim5_PD00535.
(14) trans-Dec-2-enoyl-CoA <=> (S)-Hydroxydecanoyl-CoA. (S)-Hydroxydecanoyl-CoA <=> trans-Dec-2-enoyl-CoA + H2O (R04744, EC 4.2.1.17). Catalysed by enoyl-CoA hydratase: fadB; 3-hydroxyacyl-CoA dehydrogenase / enoyl-CoA hydratase / 3-hydroxybutyryl-CoA epimerase: fadJ.
(15) (S)-Hydroxydecanoyl-CoA <=> 3-Oxodecanoyl-CoA. Reaction R04743. No gene is listed for this step.
(16) 3-Oxodecanoyl-CoA <=> Octanoyl-CoA + Acetyl-CoA. Reaction R03778. No gene is listed for this step.
(17) Octanoyl-CoA => trans-Oct-2-enoyl-CoA. Octanoyl-CoA + FAD <=> trans-Oct-2-enoyl-CoA + FADH2 (R03777, EC 1.3.8.7). Catalysed by acyl-CoA dehydrogenase: Kim5_CH04409, Kim5_PD00535.
(18) trans-Oct-2-enoyl-CoA <=> (S)-3-Hydroxyoctanoyl-CoA. (S)-3-Hydroxyoctanoyl-CoA <=> trans-Oct-2-enoyl-CoA + H2O (R04746, EC 4.2.1.17). Catalysed by enoyl-CoA hydratase: fadB; 3-hydroxyacyl-CoA dehydrogenase / enoyl-CoA hydratase / 3-hydroxybutyryl-CoA epimerase: fadJ.
(19) (S)-3-Hydroxyoctanoyl-CoA <=> 3-Oxooctanoyl-CoA. (S)-3-Hydroxyoctanoyl-CoA + NAD+ <=> 3-Oxooctanoyl-CoA + NADH + H+ (R04745, EC 1.1.1.35). Catalysed by 3-hydroxyacyl-CoA dehydrogenase / enoyl-CoA hydratase / 3-hydroxybutyryl-CoA epimerase: fadJ.
(20) 3-Oxooctanoyl-CoA <=> Hexanoyl-CoA + Acetyl-CoA. Reaction R04747. No gene is listed for this step.
(21) Hexanoyl-CoA => trans-Hex-2-enoyl-CoA. Hexanoyl-CoA + FAD <=> trans-Hex-2-enoyl-CoA + FADH2 (R04751, EC 1.3.8.1, 1.3.8.7). Catalysed by butyryl-CoA dehydrogenase: Kim5_PD00069; acyl-CoA dehydrogenase: Kim5_CH04409, Kim5_PD00535.
(22) trans-Hex-2-enoyl-CoA <=> (S)-Hydroxyhexanoyl-CoA. (S)-Hydroxyhexanoyl-CoA <=> trans-Hex-2-enoyl-CoA + H2O (R04749, EC 4.2.1.17). Catalysed by enoyl-CoA hydratase: fadB; 3-hydroxyacyl-CoA dehydrogenase / enoyl-CoA hydratase / 3-hydroxybutyryl-CoA epimerase: fadJ.
(23) (S)-Hydroxyhexanoyl-CoA <=> 3-Oxohexanoyl-CoA. (S)-Hydroxyhexanoyl-CoA + NAD+ <=> 3-Oxohexanoyl-CoA + NADH + H+ (R04748, EC 1.1.1.35). Catalysed by 3-hydroxyacyl-CoA dehydrogenase / enoyl-CoA hydratase / 3-hydroxybutyryl-CoA epimerase: fadJ.
(24) 3-Oxohexanoyl-CoA <=> Butanoyl-CoA + Acetyl-CoA. Acetyl-CoA + Butanoyl-CoA <=> CoA + 3-Oxohexanoyl-CoA (R01177, EC 2.3.1.9). Catalysed by acetyl-CoA C-acetyltransferase: fadA (Kim5_CH00592), phbA (Kim5_CH04384), vraB (Kim5_PC00023), Kim5_PD00068.
(25) Butanoyl-CoA => Crotonoyl-CoA. Butanoyl-CoA + FAD <=> FADH2 + Crotonoyl-CoA (R01175, EC 1.3.8.1, 1.3.8.7). Catalysed by butyryl-CoA dehydrogenase: Kim5_PD00069; acyl-CoA dehydrogenase: Kim5_CH04409, Kim5_PD00535.
(26) Crotonoyl-CoA <=> (S)-3-Hydroxybutanoyl-CoA. (S)-3-Hydroxybutanoyl-CoA <=> Crotonoyl-CoA + H2O (R03026, EC 4.2.1.17). Catalysed by enoyl-CoA hydratase: fadB; 3-hydroxyacyl-CoA dehydrogenase / enoyl-CoA hydratase / 3-hydroxybutyryl-CoA epimerase: fadJ.
(27) (S)-3-Hydroxybutanoyl-CoA <=> Acetoacetyl-CoA. (S)-3-Hydroxybutanoyl-CoA + NAD+ <=> Acetoacetyl-CoA + NADH + H+ (R01975, EC 1.1.1.35). Catalysed by 3-hydroxyacyl-CoA dehydrogenase / enoyl-CoA hydratase / 3-hydroxybutyryl-CoA epimerase: fadJ.
(28) Acetoacetyl-CoA <=> Acetyl-CoA. 2 Acetyl-CoA <=> CoA + Acetoacetyl-CoA (R00238, EC 2.3.1.9). Catalysed by acetyl-CoA C-acetyltransferase: fadA, phbA, vraB, Kim5_PD00068.

Further reactions
* Hexadecanoic acid <=> Palmitoyl-CoA. ATP + Hexadecanoic acid + CoA <=> AMP + Palmitoyl-CoA + Diphosphate (R01280, EC 6.2.1.3). Catalysed by long-chain-fatty-acid---CoA ligase: fadD (Kim5_CH00508), Kim5_PD00143.
* (S)-3-Hydroxybutanoyl-CoA <=> (R)-3-Hydroxybutanoyl-CoA (R03276, EC 5.1.2.3). Catalysed by 3-hydroxyacyl-CoA dehydrogenase / enoyl-CoA hydratase / 3-hydroxybutyryl-CoA epimerase: fadJ.
* Acyl-carrier protein + Long-chain fatty acid <=> Long-chain acyl-[acyl-carrier protein]. ATP + Long-chain fatty acid + Acyl-carrier protein <=> AMP + Diphosphate + Long-chain acyl-[acyl-carrier protein] (R01406, EC 6.2.1.20). Catalysed by acyl-[acyl-carrier-protein]-phospholipid O-acyltransferase / long-chain-fatty-acid--[acyl-carrier-protein] ligase: aas (Kim5_CH01140).
* Glutaryl-CoA => Crotonoyl-CoA. Glutaryl-CoA + FAD <=> FADH2 + Crotonoyl-CoA + CO2 (R02487, EC 1.3.8.6). Catalysed by glutaryl-CoA dehydrogenase: gcdH-1 (Kim5_CH02332), gcdH-2 (Kim5_PB00253).
* Primary alcohol <=> Aldehyde. Primary alcohol + NAD+ <=> Aldehyde + NADH + H+ (R00623, EC 1.1.1.1). Catalysed by S-(hydroxymethyl)glutathione dehydrogenase / alcohol dehydrogenase: adhI-1 (Kim5_CH02362), adhI-2 (Kim5_PC00372); alcohol dehydrogenase, propanol-preferring: Kim5_PA00075.
* Aldehyde <=> Fatty acid. Aldehyde + NAD+ + H2O <=> Fatty acid + NADH + H+ (R00631, EC 1.2.1.3). Catalysed by aldehyde dehydrogenase (NAD+): Kim5_PC00331, Kim5_PC00537.
* Oxidized rubredoxin => Reduced rubredoxin. 2 Reduced rubredoxin + NAD+ + H+ <=> 2 Oxidized rubredoxin + NADH (R02000, EC 1.18.1.3). Catalysed by 3-phenylpropionate/trans-cinnamate dioxygenase ferredoxin reductase component: Kim5_CH02784, Kim5_CH01513, Kim5_PB00436, Kim5_PC00158.

Modules complete in this genome
* beta-Oxidation, acyl-CoA synthesis (M00086)
